Organism: Actinopolymorpha singaporensis DSM 22024, genome GCF_900104745.1 (Actinomycetota); 4 of 4 orthologous groups of one pathway present.

- ProB, Glutamate 5-kinase (COG0263; EC 2.7.2.11): BLU27_RS26710 (WP_241827661.1, 383 aa)
  L-glutamate + ATP = L-glutamyl 5-phosphate + ADP
- ProA, Gamma-glutamyl phosphate reductase (COG0014; EC 1.2.1.41): BLU27_RS26700 (WP_092658351.1, 419 aa)
  L-glutamate 5-semialdehyde + phosphate + NADP(+) = L-glutamyl 5-phosphate + NADPH + H(+)
- ProC, Pyrroline-5-carboxylate reductase (COG0345; EC 1.5.1.2): BLU27_RS10240 (WP_092652728.1, 272 aa)
  (1) L-proline + NAD(+) = (S)-1-pyrroline-5-carboxylate + NADH + 2 H(+). (2) L-proline + NADP(+) = (S)-1-pyrroline-5-carboxylate + NADPH + 2 H(+)
- OCDMu, Ornithine cyclodeaminase (COG2423; EC 4.3.1.12): BLU27_RS05200 (WP_092651046.1, 345 aa)
  L-ornithine = L-proline + NH4(+)

Pathway or system: Proline biosynthesis.
